# beta-Alanine metabolism - Grimontia kaedaensis
KEGG pathway gkd00410
Organism: Grimontia kaedaensis (Prokaryotes > Bacteria > other Gammaproteobacteria > Grimontia)
Derived from the reference map by orthology, which does not show that the pathway is active here.
Class: Metabolism > Metabolism of other amino acids

[Reactions]
* Propenoyl-CoA <=> 3-Hydroxypropionyl-CoA. 3-Hydroxypropionyl-CoA <=> Propenoyl-CoA + H2O (R03045, EC 4.2.1.17). Catalysed by 3-hydroxyacyl-CoA dehydrogenase / enoyl-CoA hydratase / 3-hydroxybutyryl-CoA epimerase: fadJ (K6Q96_04225); 3-hydroxyacyl-CoA dehydrogenase / enoyl-CoA hydratase / 3-hydroxybutyryl-CoA epimerase / enoyl-CoA isomerase: fadB (K6Q96_00075).
* 3-Oxopropanoate => Acetyl-CoA. 3-Oxopropanoate + CoA + NAD+ <=> Acetyl-CoA + CO2 + NADH + H+ (R00705, EC 1.2.1.18, 1.2.1.27). Catalysed by malonate-semialdehyde dehydrogenase (acetylating) / methylmalonate-semialdehyde dehydrogenase: K6Q96_05300, K6Q96_05685, K6Q96_06150.
* 3-Oxopropanoate => Acetyl-CoA. 3-Oxopropanoate + CoA + NADP+ <=> Acetyl-CoA + CO2 + NADPH + H+ (R00706, EC 1.2.1.18). Catalysed by malonate-semialdehyde dehydrogenase (acetylating) / methylmalonate-semialdehyde dehydrogenase: K6Q96_05300, K6Q96_05685, K6Q96_06150.
* 3-Oxopropanoate <=> beta-Alanine. L-Alanine + 3-Oxopropanoate <=> Pyruvate + beta-Alanine (R00907, EC 2.6.1.18). Catalysed by beta-alanine--pyruvate transaminase: K6Q96_05295.
* beta-Alanine <=> 3-Oxopropanoate. beta-Alanine + 2-Oxoglutarate <=> 3-Oxopropanoate + L-Glutamate (R00908, EC 2.6.1.19). Catalysed by 4-aminobutyrate aminotransferase / (S)-3-amino-2-methylpropionate transaminase / 5-aminovalerate transaminase: gabT (K6Q96_24380).
* beta-Alanine => Pantothenate. ATP + (R)-Pantoate + beta-Alanine <=> AMP + Diphosphate + Pantothenate (R02473, EC 6.3.2.1). Catalysed by pantoate--beta-alanine ligase: panC (K6Q96_02140).
* L-Aspartate => beta-Alanine. L-Aspartate <=> beta-Alanine + CO2 (R00489, EC 4.1.1.15). Catalysed by glutamate decarboxylase: K6Q96_11540.
* 1,3-Diaminopropane => 3-Aminopropanal. 1,3-Diaminopropane + Oxygen + H2O <=> 3-Aminopropanal + Ammonia + Hydrogen peroxide (R03139, EC 1.4.3.21). Catalysed by primary-amine oxidase: K6Q96_19260.
